Coenzyme F420 biosynthesis in Roseicella aquatilis

Class: Cofactor biosynthesis. Proteins placed by automatic annotation (unreviewed entries).

Member: 3-phospho-D-glycerate guanylyltransferase (EC 2.7.7.106). Genes: cofC (EXY23_08905, A0A4R4DS89)
  (2R)-3-phosphoglycerate + GTP + H(+) = 3-[(R)-glyceryl]-diphospho-5'-guanosine + diphosphate [RHEA:63440]
